A KEGG organism pathway
Organism: Candidatus Wolfebacteria bacterium GW2011_GWB1_47_1 (Prokaryotes > Bacteria > Bacteria incertae sedis > Bacteria candidate phyla)
Derived from the reference map by orthology, which does not show that the pathway is active here.
Only part of this genome's gene assignments is listed here.

Reactions:
  UDP-N-acetyl-alpha-D-glucosamine => UDP-N-acetyl-3-(1-carboxyvinyl)-D-glucosamine. Phosphoenolpyruvate + UDP-N-acetyl-alpha-D-glucosamine <=> UDP-N-acetyl-3-(1-carboxyvinyl)-D-glucosamine + Orthophosphate (R00660, EC 2.5.1.7). Catalysed by UDP-N-acetylglucosamine 1-carboxyvinyltransferase: UX70_C0001G0509.
  UDP-N-acetylmuramoyl-L-alanyl-gamma-D-glutamyl-L-lysine + D-Alanyl-D-alanine => UDPMurNAc(oyl-L-Ala-D-gamma-Glu-L-Lys-D-Ala-D-Ala). ATP + UDP-N-acetylmuramoyl-L-alanyl-gamma-D-glutamyl-L-lysine + D-Alanyl-D-alanine <=> ADP + Orthophosphate + UDPMurNAc(oyl-L-Ala-D-gamma-Glu-L-Lys-D-Ala-D-Ala) (R04573, EC 6.3.2.10). Catalysed by UDP-N-acetylmuramoyl-tripeptide--D-alanyl-D-alanine ligase: UX70_C0001G0938, UX70_C0001G0984.
  UDPMurNAc(oyl-L-Ala-D-gamma-Glu-L-Lys-D-Ala-D-Ala) + di-trans,poly-cis-Undecaprenyl phosphate => MurAc(oyl-L-Ala-D-gamma-Glu-L-Lys-D-Ala-D-Ala)-diphospho-undecaprenol. UDPMurNAc(oyl-L-Ala-D-gamma-Glu-L-Lys-D-Ala-D-Ala) + di-trans,poly-cis-Undecaprenyl phosphate <=> UMP + MurAc(oyl-L-Ala-D-gamma-Glu-L-Lys-D-Ala-D-Ala)-diphospho-undecaprenol (R05629, EC 2.7.8.13). Catalysed by phospho-N-acetylmuramoyl-pentapeptide-transferase: mraY (UX70_C0001G0494).
  MurAc(oyl-L-Ala-D-gamma-Glu-L-Lys-D-Ala-D-Ala)-diphospho-undecaprenol => Undecaprenyl-diphospho-N-acetylmuramoyl-(N-acetylglucosamine)-L-alanyl-gamma-D-glutamyl-L-lysyl-D-alanyl-D-alanine. MurAc(oyl-L-Ala-D-gamma-Glu-L-Lys-D-Ala-D-Ala)-diphospho-undecaprenol + UDP-N-acetyl-alpha-D-glucosamine <=> Undecaprenyl-diphospho-N-acetylmuramoyl-(N-acetylglucosamine)-L-alanyl-gamma-D-glutamyl-L-lysyl-D-alanyl-D-alanine + UDP (R05662, EC 2.4.1.227). Catalysed by UDP-N-acetylglucosamine--N-acetylmuramyl-(pentapeptide) pyrophosphoryl-undecaprenol N-acetylglucosamine transferase: UX70_C0001G0670.
  UDP-N-acetylmuramoyl-L-alanyl-D-glutamate => UDP-N-acetylmuramoyl-L-alanyl-gamma-D-glutamyl-meso-2,6-diaminopimelate. ATP + UDP-N-acetylmuramoyl-L-alanyl-D-glutamate + meso-2,6-Diaminoheptanedioate <=> ADP + Orthophosphate + UDP-N-acetylmuramoyl-L-alanyl-gamma-D-glutamyl-meso-2,6-diaminopimelate (R02788, EC 6.3.2.13). Catalysed by UDP-N-acetylmuramoyl-L-alanyl-D-glutamate--2,6-diaminopimelate ligase: UX70_C0001G0297.
  UDP-N-acetylmuramoyl-L-alanyl-gamma-D-glutamyl-meso-2,6-diaminopimelate + D-Alanyl-D-alanine => UDP-N-acetylmuramoyl-L-alanyl-D-glutamyl-6-carboxy-L-lysyl-D-alanyl-D-alanine. ATP + UDP-N-acetylmuramoyl-L-alanyl-gamma-D-glutamyl-meso-2,6-diaminopimelate + D-Alanyl-D-alanine <=> ADP + Orthophosphate + UDP-N-acetylmuramoyl-L-alanyl-D-glutamyl-6-carboxy-L-lysyl-D-alanyl-D-alanine (R04617, EC 6.3.2.10). Catalysed by UDP-N-acetylmuramoyl-tripeptide--D-alanyl-D-alanine ligase: UX70_C0001G0938, UX70_C0001G0984.
  UDP-N-acetylmuramoyl-L-alanyl-D-glutamyl-6-carboxy-L-lysyl-D-alanyl-D-alanine + di-trans,poly-cis-Undecaprenyl phosphate => Undecaprenyl-diphospho-N-acetylmuramoyl-L-alanyl-D-glutamyl-meso-2,6-diaminopimeloyl-D-alanyl-D-alanine. UDP-N-acetylmuramoyl-L-alanyl-D-glutamyl-6-carboxy-L-lysyl-D-alanyl-D-alanine + di-trans,poly-cis-Undecaprenyl phosphate <=> UMP + Undecaprenyl-diphospho-N-acetylmuramoyl-L-alanyl-D-glutamyl-meso-2,6-diaminopimeloyl-D-alanyl-D-alanine (R05630, EC 2.7.8.13). Catalysed by phospho-N-acetylmuramoyl-pentapeptide-transferase: mraY.
  Undecaprenyl-diphospho-N-acetylmuramoyl-L-alanyl-D-glutamyl-meso-2,6-diaminopimeloyl-D-alanyl-D-alanine => Undecaprenyl-diphospho-N-acetylmuramoyl-(N-acetylglucosamine)-L-alanyl-D-glutamyl-meso-2,6-diaminopimeloyl-D-alanyl-D-alanine. Undecaprenyl-diphospho-N-acetylmuramoyl-L-alanyl-D-glutamyl-meso-2,6-diaminopimeloyl-D-alanyl-D-alanine + UDP-N-acetyl-alpha-D-glucosamine <=> Undecaprenyl-diphospho-N-acetylmuramoyl-(N-acetylglucosamine)-L-alanyl-D-glutamyl-meso-2,6-diaminopimeloyl-D-alanyl-D-alanine + UDP (R05032, EC 2.4.1.227). Catalysed by UDP-N-acetylglucosamine--N-acetylmuramyl-(pentapeptide) pyrophosphoryl-undecaprenol N-acetylglucosamine transferase: UX70_C0001G0670.
  di-trans,poly-cis-Undecaprenyl diphosphate => di-trans,poly-cis-Undecaprenyl phosphate. di-trans,poly-cis-Undecaprenyl diphosphate + H2O <=> di-trans,poly-cis-Undecaprenyl phosphate + Orthophosphate (R05627, EC 3.6.1.27). Catalysed by undecaprenyl-diphosphatase: bacA (UX70_C0001G0280).

Other genes on the map:
  spoVE (UX70_C0001G0668): peptidoglycan glycosyltransferase [K03588; EC 2.4.99.28]
  UX70_C0001G0201: 1A family penicillin-binding protein [K05366; EC 2.4.99.28, 3.4.16.4]
  UX70_C0001G0897: penicillin-binding protein 2, penicillin-binding protein 2 [K05515; EC 3.4.16.4]
  UX70_C0001G0492: peptidase S11 D-alanyl-D-alanine carboxypeptidase 1 [K07258; EC 3.4.16.4]

Name of this pathway: Peptidoglycan biosynthesis - Candidatus Wolfebacteria bacterium GW2011_GWB1_47_1
KEGG pathway pwo00550
Class: Metabolism > Glycan biosynthesis and metabolism
